Regulon: Jcr4S06887.40 targets (part 2 of 2)
Species: Jatropha curcas
Database: PlantRegMap
Method: promoter scan with the factor's binding motif, no further support

Genes with the motif in their promoter, continued:
Jcr4S08586.10, Jcr4S08588.10, Jcr4S08595.10, Jcr4S08615.10, Jcr4S08628.10, Jcr4S08648.30, Jcr4S08655.10, Jcr4S08669.10, Jcr4S08686.10, Jcr4S08708.10, Jcr4S08715.20, Jcr4S08715.30, Jcr4S08730.10, Jcr4S08752.40, Jcr4S08758.10, Jcr4S08772.30, Jcr4S08780.10, Jcr4S08794.10, Jcr4S08803.10, Jcr4S08809.20, Jcr4S08810.10, Jcr4S08857.10, Jcr4S08904.10, Jcr4S08922.30, Jcr4S08928.10,
Jcr4S08963.70, Jcr4S08978.10, Jcr4S08987.20, Jcr4S09040.10, Jcr4S09088.10, Jcr4S09100.10, Jcr4S09117.20, Jcr4S09120.10, Jcr4S09164.10, Jcr4S09168.30, Jcr4S09175.20, Jcr4S09178.10, Jcr4S09181.10, Jcr4S09191.20, Jcr4S09203.20, Jcr4S09220.20, Jcr4S09242.20, Jcr4S09252.10, Jcr4S09275.10, Jcr4S09287.30, Jcr4S09290.10, Jcr4S09296.10, Jcr4S09301.20, Jcr4S09311.10, Jcr4S09315.30,
Jcr4S09319.30, Jcr4S09319.40, Jcr4S09323.20, Jcr4S09324.10, Jcr4S09325.10, Jcr4S09326.50, Jcr4S09333.10, Jcr4S09338.30, Jcr4S09339.20, Jcr4S09346.10, Jcr4S09348.10, Jcr4S09348.20, Jcr4S09354.10, Jcr4S09360.10, Jcr4S09370.10, Jcr4S09395.10, Jcr4S09395.20, Jcr4S09417.20, Jcr4S09444.10, Jcr4S09451.10, Jcr4S09473.20, Jcr4S09480.20, Jcr4S09490.50, Jcr4S09496.20, Jcr4S09502.20,
Jcr4S09527.20, Jcr4S09530.20, Jcr4S09539.10, Jcr4S09544.20, Jcr4S09547.10, Jcr4S09562.10, Jcr4S09572.20, Jcr4S09577.10, Jcr4S09582.10, Jcr4S09584.10, Jcr4S09604.10, Jcr4S09610.10, Jcr4S09622.20, Jcr4S09627.10, Jcr4S09631.10, Jcr4S09631.30, Jcr4S09644.10, Jcr4S09654.10, Jcr4S09658.10, Jcr4S09686.40, Jcr4S09689.20, Jcr4S09695.30, Jcr4S09708.10, Jcr4S09727.30, Jcr4S09728.50,
Jcr4S09738.20, Jcr4S09742.10, Jcr4S09742.20, Jcr4S09749.10, Jcr4S09754.20, Jcr4S09755.70, Jcr4S09756.50, Jcr4S09762.20, Jcr4S09763.30, Jcr4S09765.10, Jcr4S09779.10, Jcr4S09783.10, Jcr4S09783.20, Jcr4S09787.30, Jcr4S09793.20, Jcr4S09803.30, Jcr4S09804.20, Jcr4S09818.10, Jcr4S09818.20, Jcr4S09819.10, Jcr4S09824.20, Jcr4S09831.30, Jcr4S09831.50, Jcr4S09833.30, Jcr4S09837.10,
Jcr4S09846.30, Jcr4S09849.10, Jcr4S09857.50, Jcr4S09864.70, Jcr4S09865.20, Jcr4S09904.20, Jcr4S09912.10, Jcr4S09926.20, Jcr4S10019.10, Jcr4S10075.10, Jcr4S10100.10, Jcr4S10127.10, Jcr4S10153.10, Jcr4S10157.10, Jcr4S10243.10, Jcr4S10260.10, Jcr4S10303.30, Jcr4S10321.10, Jcr4S10324.10, Jcr4S10377.10, Jcr4S10387.10, Jcr4S10398.20, Jcr4S10412.30, Jcr4S10418.30, Jcr4S10446.10,
Jcr4S10457.10, Jcr4S10509.10, Jcr4S10576.10, Jcr4S10603.10, Jcr4S10606.10, Jcr4S10618.10, Jcr4S10654.10, Jcr4S10656.20, Jcr4S10691.10, Jcr4S10708.10, Jcr4S10778.10, Jcr4S10784.20, Jcr4S10787.10, Jcr4S10787.20, Jcr4S10796.20, Jcr4S10807.10, Jcr4S10821.10, Jcr4S10823.10, Jcr4S10833.10, Jcr4S10871.20, Jcr4S10883.20, Jcr4S10909.20, Jcr4S10913.20, Jcr4S10918.30, Jcr4S10935.30,
Jcr4S10939.10, Jcr4S10939.30, Jcr4S10947.20, Jcr4S10960.10, Jcr4S10962.20, Jcr4S10966.10, Jcr4S10970.20, Jcr4S10975.20, Jcr4S10982.20, Jcr4S10984.10, Jcr4S10991.30, Jcr4S11004.20, Jcr4S11013.10, Jcr4S11015.10, Jcr4S11019.20, Jcr4S11026.20, Jcr4S11031.10, Jcr4S11032.10, Jcr4S11033.10, Jcr4S11041.30, Jcr4S11044.20, Jcr4S11053.20, Jcr4S11066.10, Jcr4S11067.50, Jcr4S11129.10,
Jcr4S11145.30, Jcr4S11154.10, Jcr4S11157.10, Jcr4S11157.30, Jcr4S11168.20, Jcr4S11176.10, Jcr4S11178.20, Jcr4S11182.20, Jcr4S11183.10, Jcr4S11197.10, Jcr4S11200.30, Jcr4S11202.10, Jcr4S11208.30, Jcr4S11214.40, Jcr4S11225.10, Jcr4S11296.20, Jcr4S11308.30, Jcr4S11323.20, Jcr4S11337.20, Jcr4S11378.20, Jcr4S11394.10, Jcr4S11396.60, Jcr4S11402.20, Jcr4S11405.10, Jcr4S11435.10,
Jcr4S11435.20, Jcr4S11462.20, Jcr4S11484.10, Jcr4S11484.20, Jcr4S11497.20, Jcr4S11499.20, Jcr4S11510.10, Jcr4S11514.30, Jcr4S11516.40, Jcr4S11516.50, Jcr4S11517.20, Jcr4S11520.10, Jcr4S11522.20, Jcr4S11525.10, Jcr4S11535.20, Jcr4S11545.20, Jcr4S11546.10, Jcr4S11551.20, Jcr4S11554.20, Jcr4S11556.10, Jcr4S11599.10, Jcr4S11600.10, Jcr4S11604.10, Jcr4S11633.10, Jcr4S11637.10,
Jcr4S11638.20, Jcr4S11659.20, Jcr4S11687.10, Jcr4S11719.30, Jcr4S11739.10, Jcr4S11744.10, Jcr4S11767.10, Jcr4S11812.10, Jcr4S11868.20, Jcr4S11931.20, Jcr4S11951.20, Jcr4S11953.10, Jcr4S11977.10, Jcr4S11985.20, Jcr4S12032.10, Jcr4S12038.10, Jcr4S12060.10, Jcr4S12074.10, Jcr4S12074.20, Jcr4S12181.10, Jcr4S12209.10, Jcr4S12216.20, Jcr4S12236.10, Jcr4S12241.10, Jcr4S12254.20,
Jcr4S12296.20, Jcr4S12319.10, Jcr4S12321.30, Jcr4S12328.10, Jcr4S12343.10, Jcr4S12364.10, Jcr4S12396.20, Jcr4S12478.20, Jcr4S12495.20, Jcr4S12502.10, Jcr4S12515.10, Jcr4S12520.40, Jcr4S12536.20, Jcr4S12546.10, Jcr4S12547.20, Jcr4S12558.20, Jcr4S12596.10, Jcr4S12631.10, Jcr4S12652.10, Jcr4S12654.20, Jcr4S12659.10, Jcr4S12670.10, Jcr4S12689.30, Jcr4S12701.30, Jcr4S12716.20,
Jcr4S12722.10, Jcr4S12783.30, Jcr4S12785.10, Jcr4S12824.10, Jcr4S12843.20, Jcr4S12849.10, Jcr4S12856.10, Jcr4S12864.20, Jcr4S12930.10, Jcr4S12944.10, Jcr4S12954.10, Jcr4S12958.30, Jcr4S12974.20, Jcr4S12974.30, Jcr4S12978.20, Jcr4S12982.10, Jcr4S12986.10, Jcr4S12995.20, Jcr4S13018.20, Jcr4S13031.10, Jcr4S13036.50, Jcr4S13038.10, Jcr4S13045.40, Jcr4S13050.20, Jcr4S13054.10,
Jcr4S13058.40, Jcr4S13064.10, Jcr4S13075.10, Jcr4S13079.10, Jcr4S13081.10, Jcr4S13096.20, Jcr4S13108.20, Jcr4S13112.20, Jcr4S13113.20, Jcr4S13120.30, Jcr4S13128.20, Jcr4S13132.10, Jcr4S13134.10, Jcr4S13134.30, Jcr4S13143.10, Jcr4S13146.10, Jcr4S13156.10, Jcr4S13164.20, Jcr4S13171.10, Jcr4S13171.20, Jcr4S13172.30, Jcr4S13180.10, Jcr4S13189.20, Jcr4S13215.20, Jcr4S13248.10,
Jcr4S13259.10, Jcr4S13277.10, Jcr4S13280.10, Jcr4S13291.30, Jcr4S13310.20, Jcr4S13315.20, Jcr4S13326.10, Jcr4S13350.20, Jcr4S13369.20, Jcr4S13370.10, Jcr4S13375.10, Jcr4S13384.10, Jcr4S13394.10, Jcr4S13394.20, Jcr4S13403.40, Jcr4S13404.10, Jcr4S13419.10, Jcr4S13421.10, Jcr4S13434.10, Jcr4S13451.10, Jcr4S13452.20, Jcr4S13460.20, Jcr4S13467.20, Jcr4S13510.10, Jcr4S13516.40,
Jcr4S13532.50, Jcr4S13550.10, Jcr4S13566.10, Jcr4S13566.20, Jcr4S13569.10, Jcr4S13585.10, Jcr4S13590.30, Jcr4S13590.50, Jcr4S13599.30, Jcr4S13604.10, Jcr4S13608.20, Jcr4S13612.10, Jcr4S13639.10, Jcr4S13642.20, Jcr4S13645.10, Jcr4S13650.10, Jcr4S13651.10, Jcr4S13668.10, Jcr4S13674.20, Jcr4S13677.10, Jcr4S13688.10, Jcr4S13694.30, Jcr4S13697.10, Jcr4S13698.10, Jcr4S13711.20,
Jcr4S13728.20, Jcr4S13729.10, Jcr4S13732.10, Jcr4S13741.20, Jcr4S13747.10, Jcr4S13750.20, Jcr4S13750.30, Jcr4S13752.20, Jcr4S13753.10, Jcr4S13754.10, Jcr4S13761.10, Jcr4S13766.10, Jcr4S13767.10, Jcr4S13775.40, Jcr4S13782.10, Jcr4S13782.20, Jcr4S13798.10, Jcr4S13799.20, Jcr4S13813.20, Jcr4S13824.10, Jcr4S13824.30, Jcr4S13829.20, Jcr4S13832.20, Jcr4S13839.20, Jcr4S13849.20,
Jcr4S13850.30, Jcr4S13861.20, Jcr4S13882.10, Jcr4S13886.20, Jcr4S13891.10, Jcr4S13895.10, Jcr4S13897.30, Jcr4S13905.10, Jcr4S13914.10, Jcr4S13914.20, Jcr4S13916.10, Jcr4S13927.10, Jcr4S14073.10, Jcr4S14196.10, Jcr4S14200.10, Jcr4S14396.10, Jcr4S14409.20, Jcr4S14420.30, Jcr4S14424.10, Jcr4S14425.10, Jcr4S14483.10, Jcr4S14509.10, Jcr4S14713.10, Jcr4S14761.10, Jcr4S14764.10,
Jcr4S14770.10, Jcr4S14776.10, Jcr4S14820.10, Jcr4S14868.20, Jcr4S14915.10, Jcr4S14925.10, Jcr4S14938.10, Jcr4S14940.10, Jcr4S14961.10, Jcr4S14974.20, Jcr4S14981.10, Jcr4S15013.10, Jcr4S15067.10, Jcr4S15147.30, Jcr4S15147.40, Jcr4S15175.20, Jcr4S15185.10, Jcr4S15201.10, Jcr4S15204.10, Jcr4S15222.20, Jcr4S15300.10, Jcr4S15325.20, Jcr4S15337.10, Jcr4S15349.10, Jcr4S15354.20,
Jcr4S15359.10, Jcr4S15414.10, Jcr4S15426.10, Jcr4S15455.10, Jcr4S15459.10, Jcr4S15464.30, Jcr4S15472.10, Jcr4S15488.20, Jcr4S15515.10, Jcr4S15556.10, Jcr4S15565.20, Jcr4S15570.20, Jcr4S15607.10, Jcr4S15622.10, Jcr4S15622.20, Jcr4S15636.20, Jcr4S15637.10, Jcr4S15647.10, Jcr4S15668.40, Jcr4S15682.20, Jcr4S15717.10, Jcr4S15730.10, Jcr4S15756.10, Jcr4S15792.10, Jcr4S15792.20,
Jcr4S15824.20, Jcr4S15827.20, Jcr4S15830.30, Jcr4S15855.10, Jcr4S15864.10, Jcr4S15868.30, Jcr4S15883.70, Jcr4S15897.20, Jcr4S15912.10, Jcr4S15926.20, Jcr4S15930.70, Jcr4S15943.30, Jcr4S15947.10, Jcr4S15951.20, Jcr4S15967.20, Jcr4S16016.10, Jcr4S16042.20, Jcr4S16048.40, Jcr4S16053.20, Jcr4S16055.30, Jcr4S16059.10, Jcr4S16063.20, Jcr4S16070.30, Jcr4S16076.20, Jcr4S16081.20,
Jcr4S16094.20, Jcr4S16131.40, Jcr4S16131.50, Jcr4S16172.10, Jcr4S16179.10, Jcr4S16197.30, Jcr4S16216.10, Jcr4S16235.10, Jcr4S16239.10, Jcr4S16251.10, Jcr4S16254.20, Jcr4S16258.10, Jcr4S16258.20, Jcr4S16266.10, Jcr4S16277.10, Jcr4S16294.30, Jcr4S16300.10, Jcr4S16300.20, Jcr4S16310.20, Jcr4S16312.10, Jcr4S16323.10, Jcr4S16330.20, Jcr4S16380.20, Jcr4S16380.30, Jcr4S16381.10,
Jcr4S16425.10, Jcr4S16425.30, Jcr4S16426.30, Jcr4S16436.10, Jcr4S16461.10, Jcr4S16471.20, Jcr4S16471.30, Jcr4S16497.30, Jcr4S16531.10, Jcr4S16553.20, Jcr4S16563.20, Jcr4S16582.10, Jcr4S16594.10, Jcr4S16594.20, Jcr4S16617.10, Jcr4S16622.20, Jcr4S16629.10, Jcr4S16657.10, Jcr4S16675.30, Jcr4S16709.10, Jcr4S16724.20, Jcr4S16726.20, Jcr4S16726.30, Jcr4S16782.10, Jcr4S16790.30,
Jcr4S16827.20, Jcr4S16836.10, Jcr4S16850.20, Jcr4S16852.10, Jcr4S16852.50, Jcr4S16871.10, Jcr4S16877.20, Jcr4S16877.60, Jcr4S16878.20, Jcr4S16916.20, Jcr4S16917.10, Jcr4S16920.10, Jcr4S16924.20, Jcr4S16925.30, Jcr4S16934.20, Jcr4S16943.10, Jcr4S16946.10, Jcr4S16969.10, Jcr4S16969.30, Jcr4S16994.20, Jcr4S16995.40, Jcr4S17003.20, Jcr4S17262.30, Jcr4S17330.10, Jcr4S17406.10,
Jcr4S17456.10, Jcr4S17587.10, Jcr4S17612.20, Jcr4S17633.10, Jcr4S17675.10, Jcr4S17712.10, Jcr4S17798.10, Jcr4S17804.10, Jcr4S17857.10, Jcr4S17891.10, Jcr4S17895.10, Jcr4S17895.20, Jcr4S17964.10, Jcr4S18082.10, Jcr4S18136.10, Jcr4S18156.10, Jcr4S18201.10, Jcr4S18222.20, Jcr4S18230.10, Jcr4S18343.10, Jcr4S18431.20, Jcr4S18466.10, Jcr4S18549.10, Jcr4S18582.10, Jcr4S18591.10,
Jcr4S18630.10, Jcr4S18641.10, Jcr4S18691.10, Jcr4S18733.10, Jcr4S18741.10, Jcr4S18811.10, Jcr4S18832.10, Jcr4S18888.10, Jcr4S18891.20, Jcr4S18906.10, Jcr4S18961.10, Jcr4S18985.10, Jcr4S18999.10, Jcr4S19036.10, Jcr4S19055.10, Jcr4S19092.20, Jcr4S19125.10, Jcr4S19142.10, Jcr4S19143.10, Jcr4S19177.10, Jcr4S19181.30, Jcr4S19224.10, Jcr4S19262.20, Jcr4S19270.20, Jcr4S19275.10,
Jcr4S19295.10, Jcr4S19345.20, Jcr4S19385.10, Jcr4S19397.10, Jcr4S19397.20, Jcr4S19410.20, Jcr4S19473.10, Jcr4S19481.20, Jcr4S19486.10, Jcr4S19497.10, Jcr4S19518.10, Jcr4S19529.10, Jcr4S19617.10, Jcr4S19624.20, Jcr4S19677.10, Jcr4S19710.10, Jcr4S19755.10, Jcr4S19780.10, Jcr4S19789.30, Jcr4S19791.10, Jcr4S19814.20, Jcr4S19923.10, Jcr4S19928.10, Jcr4S19941.10, Jcr4S19946.10,
Jcr4S19960.30, Jcr4S19985.10, Jcr4S20016.30, Jcr4S20032.40, Jcr4S20059.10, Jcr4S20076.10, Jcr4S20078.10, Jcr4S20089.10, Jcr4S20092.20, Jcr4S20093.20, Jcr4S20099.10, Jcr4S20106.10, Jcr4S20113.10, Jcr4S20118.20, Jcr4S20125.10, Jcr4S20135.30, Jcr4S20142.30, Jcr4S20147.10, Jcr4S20152.20, Jcr4S20159.10, Jcr4S20164.20, Jcr4S20180.10, Jcr4S20191.10, Jcr4S20197.10, Jcr4S20201.10,
Jcr4S20201.20, Jcr4S20209.10, Jcr4S20217.20, Jcr4S20227.10, Jcr4S20244.10, Jcr4S20268.20, Jcr4S20278.40, Jcr4S20279.20, Jcr4S20286.30, Jcr4S20290.20, Jcr4S20300.10, Jcr4S20300.20, Jcr4S20310.30, Jcr4S20316.10, Jcr4S20341.30, Jcr4S20341.40, Jcr4S20342.10, Jcr4S20361.10, Jcr4S20368.10, Jcr4S20378.40, Jcr4S20393.10, Jcr4S20477.20, Jcr4S20482.10, Jcr4S20494.10, Jcr4S20499.10,
Jcr4S20511.30, Jcr4S20518.20, Jcr4S20525.20, Jcr4S20542.20, Jcr4S20572.20, Jcr4S20573.10, Jcr4S20576.10, Jcr4S20588.10, Jcr4S20594.20, Jcr4S20595.10, Jcr4S20635.20, Jcr4S20641.20, Jcr4S20641.40, Jcr4S20650.10, Jcr4S20661.20, Jcr4S20673.10, Jcr4S20713.10, Jcr4S20728.60, Jcr4S20743.20, Jcr4S20768.10, Jcr4S20773.20, Jcr4S20793.10, Jcr4S20858.10, Jcr4S20865.20, Jcr4S20875.20,
Jcr4S20888.10, Jcr4S20894.10, Jcr4S20901.10, Jcr4S20921.10, Jcr4S20983.20, Jcr4S21008.20, Jcr4S21019.10, Jcr4S21020.10, Jcr4S21022.10, Jcr4S21042.10, Jcr4S21050.10, Jcr4S21053.30, Jcr4S21067.10, Jcr4S21119.20, Jcr4S21140.10, Jcr4S21152.10, Jcr4S21159.10, Jcr4S21188.20, Jcr4S21231.20, Jcr4S21249.10, Jcr4S21256.10, Jcr4S21275.10, Jcr4S21283.30, Jcr4S21283.40, Jcr4S21318.10,
Jcr4S21325.20, Jcr4S21333.10, Jcr4S21358.40, Jcr4S21376.20, Jcr4S21396.20, Jcr4S21406.20, Jcr4S21411.20, Jcr4S21412.20, Jcr4S21431.10, Jcr4S21444.10, Jcr4S21462.30, Jcr4S21462.40, Jcr4S21503.10, Jcr4S21509.10, Jcr4S21515.10, Jcr4S21515.20, Jcr4S21533.40, Jcr4S21535.10, Jcr4S21552.10, Jcr4S21554.20, Jcr4S21556.20, Jcr4S21560.10, Jcr4S21568.20, Jcr4S21575.30, Jcr4S21577.10,
Jcr4S21580.20, Jcr4S21597.10, Jcr4S21616.10, Jcr4S21620.20, Jcr4S21632.10, Jcr4S21697.10, Jcr4S21738.20, Jcr4S21838.10, Jcr4S21850.10, Jcr4S21881.10, Jcr4S21948.10, Jcr4S22297.10, Jcr4S22320.30, Jcr4S22403.10, Jcr4S22409.10, Jcr4S22524.10, Jcr4S22649.10, Jcr4S22673.20, Jcr4S22698.10, Jcr4S22700.10, Jcr4S22732.10, Jcr4S22752.10, Jcr4S22761.10, Jcr4S22855.10, Jcr4S22945.10,
Jcr4S23123.10, Jcr4S23174.10, Jcr4S23241.10, Jcr4S23244.10, Jcr4S23381.10, Jcr4S23812.10, Jcr4S23831.10, Jcr4S23854.10, Jcr4S23870.10, Jcr4S23905.10, Jcr4S23916.10, Jcr4S23958.10, Jcr4S24008.10, Jcr4S24011.10, Jcr4S24051.10, Jcr4S24070.30, Jcr4S24210.10, Jcr4S24212.10, Jcr4S24296.10, Jcr4S24382.20, Jcr4S24407.10, Jcr4S24413.10, Jcr4S24461.10, Jcr4S24481.10, Jcr4S24514.10,
Jcr4S24527.20, Jcr4S24534.10, Jcr4S24539.10, Jcr4S24546.20, Jcr4S24556.10, Jcr4S24606.10, Jcr4S24642.10, Jcr4S24678.10, Jcr4S24929.10, Jcr4S24963.20, Jcr4S24999.10, Jcr4S25016.20, Jcr4S25022.10, Jcr4S25070.10, Jcr4S25072.10, Jcr4S25168.10, Jcr4S25178.10, Jcr4S25181.10, Jcr4S25282.10, Jcr4S25300.10, Jcr4S25331.10, Jcr4S25351.10, Jcr4S25367.20, Jcr4S25437.10, Jcr4S25514.10,
Jcr4S25519.10, Jcr4S25519.20, Jcr4S25580.10, Jcr4S25584.20, Jcr4S25597.10, Jcr4S25602.10, Jcr4S25608.10, Jcr4S25644.20, Jcr4S25656.20, Jcr4S25662.10, Jcr4S25670.10, Jcr4S25747.10, Jcr4S25781.10, Jcr4S25802.10, Jcr4S25805.20, Jcr4S25821.10, Jcr4S25873.10, Jcr4S25892.10, Jcr4S25906.10, Jcr4S25917.10, Jcr4S25940.30, Jcr4S25947.10, Jcr4S25948.10, Jcr4S25964.20, Jcr4S25967.10,
Jcr4S25978.10, Jcr4S25985.10, Jcr4S25988.10, Jcr4S26014.10, Jcr4S26051.10, Jcr4S26051.20, Jcr4S26080.20, Jcr4S26101.10, Jcr4S26106.40, Jcr4S26162.10, Jcr4S26164.30, Jcr4S26168.20, Jcr4S26176.10, Jcr4S26244.10, Jcr4S26316.10, Jcr4S26352.10, Jcr4S26407.50, Jcr4S26419.10, Jcr4S26425.10, Jcr4S26453.10, Jcr4S26454.10, Jcr4S26456.10, Jcr4S26468.10, Jcr4S26483.10, Jcr4S26484.10,
Jcr4S26491.20, Jcr4S26499.20, Jcr4S26557.20, Jcr4S26562.20, Jcr4S26565.60, Jcr4S26577.20, Jcr4S26579.10, Jcr4S26582.30, Jcr4S26594.10, Jcr4S26596.10, Jcr4S26609.20, Jcr4S26614.10, Jcr4S26623.20, Jcr4S26630.30, Jcr4S26653.10, Jcr4S26687.10, Jcr4S26704.60, Jcr4S26716.10, Jcr4S26726.20, Jcr4S26748.20, Jcr4S26828.10, Jcr4S26878.10, Jcr4S26892.20, Jcr4S26918.10, Jcr4S26950.10,
Jcr4S26953.10, Jcr4S26989.10, Jcr4S27016.10, Jcr4S27021.20, Jcr4S27026.20, Jcr4S27035.10, Jcr4S27046.10, Jcr4S27068.20, Jcr4S27081.20, Jcr4S27090.20, Jcr4S27099.30, Jcr4S27105.10, Jcr4S27121.10, Jcr4S27141.30, Jcr4S27155.10, Jcr4S27173.10, Jcr4S27179.20, Jcr4S27223.10, Jcr4S27236.20, Jcr4S27263.10, Jcr4S27308.10, Jcr4S27360.10, Jcr4S27381.20, Jcr4S27402.10, Jcr4S27450.10,
Jcr4S27458.20, Jcr4S27500.10, Jcr4S27512.10, Jcr4S27515.10, Jcr4S27519.10, Jcr4S27527.10, Jcr4S27554.20, Jcr4S27600.10, Jcr4S27626.10, Jcr4S27627.10, Jcr4S27628.10, Jcr4S27632.10, Jcr4S27636.20, Jcr4S27646.10, Jcr4S27651.10, Jcr4S27684.10, Jcr4S27799.10, Jcr4S27812.10, Jcr4S27876.20, Jcr4S27876.30, Jcr4S27877.10, Jcr4S27901.10, Jcr4S27925.20, Jcr4S27925.40, Jcr4S27937.20,
Jcr4S27938.10, Jcr4S28017.10, Jcr4S28041.10, Jcr4S28060.10, Jcr4S28077.10, Jcr4S28099.10, Jcr4S28117.10, Jcr4S28121.10, Jcr4S28124.10, Jcr4S28137.10, Jcr4S28185.10, Jcr4S28228.10, Jcr4S28229.10, Jcr4S28235.20, Jcr4S28243.20, Jcr4S28275.30, Jcr4S28277.10, Jcr4S28317.10, Jcr4S28341.10, Jcr4S28345.10, Jcr4S28359.20, Jcr4S28380.10, Jcr4S28390.10, Jcr4S28431.20, Jcr4S28446.10,
Jcr4S28452.20, Jcr4S28496.10, Jcr4S28501.10, Jcr4S28525.10, Jcr4S28562.10, Jcr4S28564.20, Jcr4S28571.10, Jcr4S28586.10, Jcr4S28607.10, Jcr4S28620.10, Jcr4S28630.10, Jcr4S28643.10, Jcr4S28652.30, Jcr4S28654.10, Jcr4S28665.20, Jcr4U28761.10, Jcr4U28843.10, Jcr4U28853.10, Jcr4U28858.10, Jcr4U28860.20, Jcr4U28882.10, Jcr4U28894.20, Jcr4U28909.10, Jcr4U28911.30, Jcr4U28913.20,
Jcr4U28932.20, Jcr4U28958.30, Jcr4U28965.10, Jcr4U28978.30, Jcr4U28980.20, Jcr4U28983.20, Jcr4U29001.30, Jcr4U29015.20, Jcr4U29031.40, Jcr4U29046.20, Jcr4U29093.10, Jcr4U29101.10, Jcr4U29104.20, Jcr4U29110.20, Jcr4U29111.30, Jcr4U29116.10, Jcr4U29116.20, Jcr4U29126.10, Jcr4U29163.10, Jcr4U29164.10, Jcr4U29191.10, Jcr4U29192.10, Jcr4U29193.10, Jcr4U29199.10, Jcr4U29210.10,
Jcr4U29232.10, Jcr4U29270.10, Jcr4U29290.20, Jcr4U29293.10, Jcr4U29311.10, Jcr4U29349.10, Jcr4U29351.20, Jcr4U29360.10, Jcr4U29364.10, Jcr4U29366.10, Jcr4U29368.10, Jcr4U29413.10, Jcr4U29429.20, Jcr4U29438.20, Jcr4U29442.20, Jcr4U29443.20, Jcr4U29443.30, Jcr4U29580.10, Jcr4U29583.10, Jcr4U29651.10, Jcr4U29674.10, Jcr4U29709.10, Jcr4U29721.10, Jcr4U29747.10, Jcr4U29752.10,
Jcr4U29754.10, Jcr4U29807.10, Jcr4U29865.10, Jcr4U29872.10, Jcr4U29873.20, Jcr4U29891.10, Jcr4U29892.10, Jcr4U29895.10, Jcr4U29935.20, Jcr4U29979.10, Jcr4U29980.10, Jcr4U30000.10, Jcr4U30019.10, Jcr4U30024.10, Jcr4U30032.10, Jcr4U30040.10, Jcr4U30084.10, Jcr4U30086.10, Jcr4U30203.20, Jcr4U30279.10, Jcr4U30378.10, Jcr4U30452.10, Jcr4U30466.10, Jcr4U30511.10, Jcr4U30539.10,
Jcr4U30556.20, Jcr4U30582.20, Jcr4U30615.10, Jcr4U30627.10, Jcr4U30655.20, Jcr4U30682.10, Jcr4U30690.10, Jcr4U30704.10, Jcr4U30738.10, Jcr4U30777.10, Jcr4U30781.10, Jcr4U30782.10, Jcr4U30811.20, Jcr4U30822.10, Jcr4U30830.10, Jcr4U30838.20, Jcr4U30845.10, Jcr4U30872.10, Jcr4U30891.10, Jcr4U30912.20, Jcr4U30944.20, Jcr4U30956.10, Jcr4U30963.20, Jcr4U30964.20, Jcr4U30987.30,
Jcr4U31027.20, Jcr4U31060.30, Jcr4U31271.20, Jcr4U31294.20, Jcr4U31336.10, Jcr4U31396.30, Jcr4U31415.10, Jcr4U31429.20, Jcr4U31459.10, Jcr4U31460.10, Jcr4U31470.10, Jcr4U31494.10, Jcr4U31514.10, Jcr4U31529.10, Jcr4U31552.20, Jcr4U31587.10, Jcr4U31607.10, Jcr4U31738.10, Jcr4U31745.10, Jcr4U31752.10, Jcr4U31790.10, Jcr4U31947.10, Jcr4U31969.10, Jcr4U31983.10, Jcr4U32014.10,
Jcr4U32321.10, Jcr4U32324.10, Jcr4U32404.10, Jcr4U32483.10, Jcr4U32506.10, Jcr4U32515.10, Jcr4U32623.10, Jcr4U32627.10, Jcr4U32639.10, Jcr4U32643.10, Jcr4U32667.10, Jcr4U32691.20, Jcr4U32910.10, Jcr4U32951.10, Jcr4U32968.10, Jcr4U33119.10, Jcr4U33132.10, Jcr4U33294.10, Jcr4U33301.10, Jcr4U33315.10, Jcr4U33320.10, Jcr4U33370.10, Jcr4U33408.10, Jcr4U33439.10, Jcr4U33478.10,
Jcr4U33481.10, Jcr4U33481.20, Jcr4U33510.10, Jcr4U33563.10, Jcr4U33588.10, Jcr4U34053.10, Jcr4U34228.10, Jcr4U34321.10, Jcr4U34343.10, Jcr4U34344.10, Jcr4U34394.10, Jcr4U34455.10, Jcr4U34518.10, Jcr4U34524.10, Jcr4U34601.10, Jcr4U34856.10, Jcr4U34930.10, Jcr4U34937.10, Jcr4U35116.10, Jcr4U35159.10, Jcr4U35549.10, Jcr4U35708.10, Jcr4U35759.10, Jcr4U35803.10, Jcr4U35816.10,
Jcr4U36088.10, Jcr4U36293.10, Jcr4U36424.10, Jcr4U36429.10, Jcr4U36433.10, Jcr4U36683.10, Jcr4U36717.10, Jcr4U36858.10, Jcr4U36913.10, Jcr4U37162.10, Jcr4U37215.10, Jcr4U37316.10, Jcr4U37616.10, Jcr4U38185.10, Jcr4U38189.10, Jcr4U38347.20, Jcr4U38395.10, Jcr4U38549.10, Jcr4U38584.10, Jcr4U38594.10, Jcr4U38687.10, Jcr4U38769.10
